Phospholipid metabolism in Bifidobacterium subtile

Class: Lipid metabolism. Proteins placed by automatic annotation (unreviewed entries).

Other members. Genes: BISU_2241 (A0A087DU40), BISU_1788 (A0A087E1X3)
